Organism: Homo sapiens

Components:
1. TUSC2 (Tumor suppressor candidate 2, UniProt O75896)
2. HSPA4L (Heat shock 70 kDa protein 4L, UniProt O95757)
3. BAG2 (BAG family molecular chaperone regulator 2, UniProt O95816)
4. BAG3 (BAG family molecular chaperone regulator 3, UniProt O95817)
5. HSPA1B (Heat shock 70 kDa protein 1B, UniProt P0DMV9)
6. HSPA8 (Heat shock cognate 71 kDa protein, UniProt P11142)
7. POU2F1 (POU domain, class 2, transcription factor 1, UniProt P14859)
8. HSPA6 (Heat shock 70 kDa protein 6, UniProt P17066)
9. DNAJB1 (DnaJ homolog subfamily B member 1, UniProt P25685)
10. STIP1 (Stress-induced-phosphoprotein 1, UniProt P31948)
11. HSPA1L (Heat shock 70 kDa protein 1-like, UniProt P34931)
12. HSPA4 (Heat shock 70 kDa protein 4, UniProt P34932)
13. HSPA2 (Heat shock-related 70 kDa protein 2, UniProt P54652)
14. HSF1 (Heat shock factor protein 1, UniProt Q00613)
15. HSF2 (Heat shock factor protein 2, UniProt Q03933)
16. MLF2 (Myeloid leukemia factor 2, UniProt Q15773)
17. HERC4 (Probable E3 ubiquitin-protein ligase HERC4, UniProt Q5GLZ8)
18. C3orf38 (Uncharacterized protein C3orf38, UniProt Q5JPI3)
19. PNPLA5 (Patatin-like phospholipase domain-containing protein 5, UniProt Q7Z6Z6)
20. CCDC117 (Coiled-coil domain-containing protein 117, UniProt Q8IWD4)
21. METTL21A (Protein N-lysine methyltransferase METTL21A, UniProt Q8WXB1)
22. HSPH1 (Heat shock protein 105 kDa, UniProt Q92598)
23. DNAJC7 (DnaJ homolog subfamily C member 7, UniProt Q99615)
24. ILRUN (Protein ILRUN, UniProt Q9H6K1)
25. ARMC1 (Armadillo repeat-containing protein 1, UniProt Q9NVT9)
26. HSPBP1 (Hsp70-binding protein 1, UniProt Q9NZL4)
27. DNAJB4 (DnaJ homolog subfamily B member 4, UniProt Q9UDY4)
28. BAG5 (BAG family molecular chaperone regulator 5, UniProt Q9UL15)
29. HSF4 (Heat shock factor protein 4, UniProt Q9ULV5)
30. STUB1 (E3 ubiquitin-protein ligase CHIP, UniProt Q9UNE7)

hu.MAP: huMAP3_11049.1
Evidence: machine learning method evidence used in automatic assertion (ECO:0008004)

Complex: Predicted complex ARMC1-BAG2-BAG3-BAG5 and others
Complex Portal accession: CPX-13321